Organism: Kluyvera intermedia NCTC12125, genome GCF_900635475.1 (Gammaproteobacteria); 4 of 6 orthologous groups of one pathway present.

- PpsA, Phosphoenolpyruvate synthase/pyruvate phosphate dikinase (COG0574; EC 2.7.9.1;EC 2.7.9.2): EL028_RS05155 (WP_062779079.1, 792 aa)
  pyruvate + phosphate + ATP = phosphoenolpyruvate + AMP + diphosphate + H(+); pyruvate + ATP + H2O = phosphoenolpyruvate + AMP + phosphate + 2 H(+)
- PckA, Phosphoenolpyruvate carboxykinase, ATP-dependent (COG1866; EC 4.1.1.49): EL028_RS19090 (WP_062775654.1, 538 aa)
  oxaloacetate + ATP = phosphoenolpyruvate + ADP + CO2
- Fbp, Fructose-1,6-bisphosphatase (COG0158; EC 3.1.3.11): EL028_RS14500 (WP_062777731.1, 332 aa)
  beta-D-fructose 1,6-bisphosphate + H2O = beta-D-fructose 6-phosphate + phosphate
- SuhB, Archaeal fructose-1,6-bisphosphatase (COG0483; EC 3.1.3.11): EL028_RS00795 (WP_062774549.1, 267 aa)
  beta-D-fructose 1,6-bisphosphate + H2O = beta-D-fructose 6-phosphate + phosphate
Not found in this genome: PckG (COG1274), FbpC (COG3855)

Pathway or system: Gluconeogenesis.
